# hereditary sensory neuropathy type 2C

Organism: Mus musculus
Source: Rat Genome Database disease ontology annotations
Evidence codes: ISO sequence orthology

A hereditary sensory and autonomic neuropathy type 2 characterized by peripheral nerve degeneration and progressive distal sensory loss that has material basis in homozygous or compound heterozygous mutation in the KIF1A gene on chromosome 2q37.

Genes annotated directly (1):
- Kif1a (kinesin family member 1A): ISO from OMIM; ISO from ClinVar PMID:16199547

Identifier: DOID:0070147
Synonyms: hereditary sensory and autonomic neuropathy type 2C; hereditary sensory and autonomic neuropathy type IIC; hereditary sensory neuropathy, type IIC; HSAN2C; HSN2C
Parent terms: is a hereditary sensory and autonomic neuropathy type 2
